Organism: Arachis duranensis

Inferred computationally, by protein orthology, from the curated rice pathway; names of forms and residue numbers follow that pathway's proteins.

Steps in order:

Reaction 1: aspartate kinase
L-Asp + ATP -> L-aspartyl-4-phosphate + ADP
Location: cytosol
Enzyme or catalyst: aspartate kinase, aspartate kinase activity (EC 2.7.2.4)
Where:
  L-Asp = L-aspartate(1-)
  L-aspartyl-4-phosphate = 4-phospho-L-aspartic acid
  aspartate kinase = any of Aradu.RKM5L, Aradu.PX1XB
Leads to: step 2
Leads on, in another pathway, to: aspartate-semialdehyde dehydrogenase plastidic

Reaction 2: aspartate-semialdehyde dehydrogenase
L-aspartyl-4-phosphate + NADPH + H+ -> L-aspartate-semialdehyde + NADP+ + Pi
Location: cytosol
Enzyme or catalyst: aspartate-semialdehyde dehydrogenase, aspartate-semialdehyde dehydrogenase (NADP+) activity (EC 1.2.1.11)
Where:
  L-aspartate-semialdehyde = L-aspartic 4-semialdehyde
  aspartate-semialdehyde dehydrogenase = any of Aradu.3C582, Aradu.3HF0R
Leads to: step 3
Leads on, in another pathway, to: dihydrodipicolinate synthase

Reaction 3: homoserine dehydrogenase
L-aspartate-semialdehyde + H+ + NAD(P)H -> homoserine + NAD(P)+
Location: cytosol
Enzyme or catalyst: homoserine dehydrogenase, homoserine dehydrogenase activity (EC 1.1.1.3)
Where:
  NAD(P)H = any of NADH, NADPH
  homoserine = L-homoserine
  NAD(P)+ = any of NAD+, NADP+
  homoserine dehydrogenase = any of Aradu.W88FU, Aradu.PX1XB
Leads on, in another pathway, to: homoserine kinase

Genes (5): Aradu.3C582, Aradu.3HF0R, Aradu.PX1XB, Aradu.RKM5L, Aradu.W88FU

Pathway: Homoserine biosynthesis
Plant Reactome R-ADU-1119295; GO: L-homoserine biosynthetic process (GO:0009090)

Part of: Amino acid biosynthesis